L-arginine biosynthesis in Cryptococcus deuterogattii R265

Class: Amino-acid biosynthesis. Proteins placed by automatic annotation (unreviewed entries).

Other members. Genes: CNBG_1306 (A0A095EDD8)
